Arginine and proline metabolism - Petrocella atlantisensis
KEGG pathway cbar00330
Organism: Petrocella atlantisensis (Prokaryotes > Bacteria > Clostridia > Petrocella)
Projected from a reference pathway through KEGG orthologs, so not all of it need apply to this organism.
Class: Metabolism > Amino acid metabolism

[Proline biosynthesis, glutamate => proline (module M00015, complete in this genome)]
(1) L-Glutamate => L-Glutamyl 5-phosphate. ATP + L-Glutamate <=> ADP + L-Glutamyl 5-phosphate (R00239, EC 2.7.2.11). Catalysed by glutamate 5-kinase: proB (PATL70BA_0250).
(2) L-Glutamyl 5-phosphate => L-Glutamate 5-semialdehyde. L-Glutamate 5-semialdehyde + Orthophosphate + NADP+ <=> L-Glutamyl 5-phosphate + NADPH + H+ (R03313, EC 1.2.1.41). Catalysed by glutamate-5-semialdehyde dehydrogenase: proA (PATL70BA_3021).
(3) L-Glutamate 5-semialdehyde <=> (S)-1-Pyrroline-5-carboxylate. L-Glutamate 5-semialdehyde <=> (S)-1-Pyrroline-5-carboxylate + H2O (R03314). Non-enzymatic.
(4) (S)-1-Pyrroline-5-carboxylate <=> L-Proline. L-Proline + NADP+ <=> (S)-1-Pyrroline-5-carboxylate + NADPH + H+ (R01251, EC 1.5.1.2). Catalysed by pyrroline-5-carboxylate reductase: proC (PATL70BA_0401).

[Further reactions]
L-Arginine => Agmatine. L-Arginine <=> Agmatine + CO2 (R00566, EC 4.1.1.19). Catalysed by arginine decarboxylase: speA (PATL70BA_2245).
(S)-1-Pyrroline-5-carboxylate <=> L-Proline. L-Proline + NAD+ <=> (S)-1-Pyrroline-5-carboxylate + NADH + H+ (R01248, EC 1.5.1.2). Catalysed by pyrroline-5-carboxylate reductase: proC.
Agmatine => N-Carbamoylputrescine. Agmatine + H2O <=> N-Carbamoylputrescine + Ammonia (R01416, EC 3.5.3.12). Catalysed by agmatine deiminase: aguA (PATL70BA_2896).
N-Carbamoylputrescine => Putrescine. N-Carbamoylputrescine + H2O <=> Putrescine + CO2 + Ammonia (R01152, EC 3.5.1.53). Catalysed by N-carbamoylputrescine amidase: aguB (PATL70BA_2897).
Carboxyspermidine => Spermidine. Carboxyspermidine <=> Spermidine + CO2 (R09081, EC 4.1.1.96). Catalysed by carboxynorspermidine decarboxylase: nspC (PATL70BA_2247).
N1-[(S)-3-amino-3-carboxypropyl]agmatine => N1-(3-Aminopropyl)agmatine. N1-[(S)-3-amino-3-carboxypropyl]agmatine <=> N1-(3-Aminopropyl)agmatine + CO2 (R13284, EC 4.1.1.127). Catalysed by carboxyaminopropylagmatine decarboxylase: nspC.
L-1-Pyrroline-3-hydroxy-5-carboxylate => Hydroxyproline. Hydroxyproline + NAD+ <=> L-1-Pyrroline-3-hydroxy-5-carboxylate + NADH + H+ (R03291, EC 1.5.1.2). Catalysed by pyrroline-5-carboxylate reductase: proC.
L-1-Pyrroline-3-hydroxy-5-carboxylate => Hydroxyproline. Hydroxyproline + NADP+ <=> L-1-Pyrroline-3-hydroxy-5-carboxylate + NADPH + H+ (R03293, EC 1.5.1.2). Catalysed by pyrroline-5-carboxylate reductase: proC.
Carboxynorspermidine => Norspermidine. Carboxynorspermidine <=> Norspermidine + CO2 (R09082, EC 4.1.1.96). Catalysed by carboxynorspermidine decarboxylase: nspC.

[Modules complete in this genome]
Proline biosynthesis, glutamate => proline (M00015)
